A KEGG organism pathway
Organism: Mariprofundus aestuarium (Prokaryotes > Bacteria > other Pseudomonadota > Mariprofundus)
Projected from a reference pathway through KEGG orthologs, so not all of it need apply to this organism.

Reactions
* 1D-myo-Inositol 3-phosphate => myo-Inositol. 1D-myo-Inositol 3-phosphate + H2O <=> myo-Inositol + Orthophosphate (R01187, EC 3.1.3.25). Catalysed by myo-inositol-1(or 4)-monophosphatase: Ga0123461_1024, Ga0123461_1609.
* Inositol 1-phosphate => myo-Inositol. Inositol 1-phosphate + H2O <=> myo-Inositol + Orthophosphate (R01185, EC 3.1.3.25). Catalysed by myo-inositol-1(or 4)-monophosphatase: Ga0123461_1024, Ga0123461_1609.
* Glycerone phosphate => D-Glyceraldehyde 3-phosphate. D-Glyceraldehyde 3-phosphate <=> Glycerone phosphate (R01015, EC 5.3.1.1). Catalysed by triosephosphate isomerase (TIM): Ga0123461_0018.
* myo-Inositol 4-phosphate => myo-Inositol. myo-Inositol 4-phosphate + H2O <=> myo-Inositol + Orthophosphate (R01186, EC 3.1.3.25). Catalysed by myo-inositol-1(or 4)-monophosphatase: Ga0123461_1024, Ga0123461_1609.

The pathway described above: Inositol phosphate metabolism - Mariprofundus aestuarium
KEGG pathway maes00562
Class: Metabolism > Carbohydrate metabolism
